# Corynebacterium sp. MSK156

Carbohydrate-active enzymes of this genome, by CAZy family (locus or protein name [GenBank protein]).
Taxonomy ID: 3050211
Lineage: cellular organisms; Bacteria; Bacillati; Actinomycetota; Actinomycetes; Mycobacteriales; Corynebacteriaceae; Corynebacterium; unclassified Corynebacterium
Glycoside Hydrolases (GH) in 11 proteins; GlycosylTransferases (GT) in 23 proteins; Carbohydrate Esterases (CE) in 6 proteins

GH3 (1): QP931_010900 [XME18159.1]
GH13 (1): QP931_002865 [XME18835.1]
GH25 (1): QP931_005290 [XME19278.1]
GH32 (2): QP931_004825 [XME19188.1]; QP931_002070 [XME18681.1]
GH76 (1): QP931_010515 [XME18099.1]
GHnc (5): QP931_003585 [XME18965.1]; QP931_007455 (fragment) [XME17546.1]; QP931_003665 [XME19421.1]; QP931_004435 [XME19118.1]; QP931_004010 [XME19042.1]
GT2 (4): QP931_000655 [XME18432.1]; QP931_011060 [XME18187.1]; QP931_003115 [XME18881.1]; QP931_006165 [XME17310.1]
GT4 (5): QP931_010935 [XME18166.1]; QP931_006925 [XME17451.1]; QP931_001745 [XME18621.1]; QP931_008160 [XME17678.1]; QP931_001425 (MshA) [XME18563.1]
GT20 (1): QP931_010000 [XME18001.1]
GT28 (1): QP931_008045 (MurG) [XME17657.1]
GT39 (1): QP931_003975 [XME19424.1]
GT51 (2): QP931_001100 [XME18503.1]; QP931_011500 [XME18259.1]
GT53 (1): QP931_000615 [XME18424.1]
GT81 (1): QP931_004805 [XME19184.1]
GT85 (1): QP931_000620 [XME18425.1]
GT87 (2): QP931_008140 [XME17674.1]; QP931_010380 [XME18072.1]
GT89 (1): QP931_011045 [XME18184.1]
GT119 (2): QP931_008050 [XME17658.1]; QP931_000225 [XME18358.1]
GTnc (1): QP931_007010 [XME17461.1]
CE1 (2): QP931_011025 [XME18181.1]; QP931_011040 [XME18183.1]
CE4 (1): QP931_000120 [XME18339.1]
CE9 (1): QP931_000190 [XME18352.1]
CE14 (2): QP931_004500 (McA) [XME19130.1]; QP931_004730 [XME19172.1]